Organism: Physcomitrium patens
Source: MapMan bin assignment (MapMan 3, cosmoss V1.6)

Dihydrofolate reductase-thymidylate synthase (1):
Pp1s34_360V6.1

Pseudouridine synthase (5):
Pp1s165_132V6.1 Pp1s51_31V6.1 Pp1s51_31V6.2 Pp1s27_285V6.1 Pp1s38_59V6.1

Cytosine deaminase (10):
Pp1s150_109V6.1, Pp1s175_104V6.1, Pp1s189_43V6.1, Pp1s24_97V6.1, Pp1s286_5V6.1, Pp1s41_155V6.1, Pp1s41_155V6.2, Pp1s75_250V6.2, Pp1s75_250V6.3, Pp1s75_250V6.4

Ribonucleoside-diphosphate reductase (5):
Pp1s103_75V6.1, Pp1s195_46V6.1, Pp1s215_91V6.1, Pp1s41_228V6.1, Pp1s64_38V6.1

DUTP diphosphatase (2):
Pp1s4_450V6.1, Pp1s4_450V6.2

MapMan bin: nucleotide metabolism > deoxynucleotide metabolism
Identifier: 23.5
Parent bin: nucleotide metabolism
Child terms with annotated genes: nucleotide metabolism > deoxynucleotide metabolism > dihydrofolate reductase-thymidylate synthase (1); nucleotide metabolism > deoxynucleotide metabolism > pseudouridine synthase (5); nucleotide metabolism > deoxynucleotide metabolism > cytosine deaminase (10); nucleotide metabolism > deoxynucleotide metabolism > ribonucleoside-diphosphate reductase (5); nucleotide metabolism > deoxynucleotide metabolism > dUTP diphosphatase (2)
